Tyrosine metabolism - Giardia lamblia
KEGG pathway gla00350
Organism: Giardia lamblia (Eukaryotes > Protists > Metamonada > Diplomonads)
Derived from the reference map by orthology, which does not show that the pathway is active here.
Only part of this genome's gene assignments is listed here.
Class: Metabolism > Amino acid metabolism

## Reactions
- L-Tyrosine <=> 3-(4-Hydroxyphenyl)pyruvate. L-Tyrosine + 2-Oxoglutarate <=> 3-(4-Hydroxyphenyl)pyruvate + L-Glutamate (R00734, EC 2.6.1.1). Catalysed by aspartate aminotransferase, cytoplasmic: GL50803_0091056.
- 3-(4-Hydroxyphenyl)pyruvate <=> 2-Hydroxy-3-(4-hydroxyphenyl)propenoate (R03342, EC 5.3.2.1). Catalysed by phenylpyruvate tautomerase: GL50803_0012091.
